Cysteine and methionine metabolism - Mycolicibacterium alvei
KEGG pathway malv00270
Organism: Mycolicibacterium alvei (Prokaryotes > Bacteria > Actinomycetota > Mycolicibacterium)
Projected from a reference pathway through KEGG orthologs, so not all of it need apply to this organism.
Class: Metabolism > Amino acid metabolism

Cysteine and methionine are sulfur-containing amino acids. Cysteine is synthesized from serine through different pathways in different organism groups. In bacteria and plants, cysteine is converted from serine (via acetylserine) by transfer of hydrogen sulfide. In animals, methionine-derived homocysteine is used as sulfur source and its condensation product with serine (cystathionine) is converted to cysteine. Cysteine is metabolized to pyruvate in multiple routes. Methionine is an essential amino acid, which animals cannot synthesize. In bacteria and plants, methionine is synthesized from aspartate. S-Adenosylmethionine (SAM), synthesized from methionine and ATP, is a methyl group donor in many important transfer reactions including DNA methylation for regulation of gene expression. SAM may also be used to regenerate methionine in the methionine salvage pathway.

[Methionine degradation (module M00035, complete in this genome)]
1) L-Methionine => S-Adenosyl-L-methionine. Orthophosphate + Diphosphate + S-Adenosyl-L-methionine <=> ATP + L-Methionine + H2O (R00177, EC 2.5.1.6). Catalysed by S-adenosylmethionine synthetase: metK (MALV_10710).
2) S-Adenosyl-L-methionine => S-Adenosyl-L-homocysteine. S-Adenosyl-L-methionine + DNA cytosine <=> S-Adenosyl-L-homocysteine + 5-Methylcytosine in DNA (R04858, EC 2.1.1.37). Catalysed by DNA (cytosine-5)-methyltransferase 1: MALV_25670, MALV_55550, dcm (MALV_56330).
3) S-Adenosyl-L-homocysteine => L-Homocysteine. S-Adenosyl-L-homocysteine + H2O <=> Adenosine + L-Homocysteine (R00192, EC 3.13.2.1). Catalysed by adenosylhomocysteinase: ahcY (MALV_19400).
4) L-Serine + L-Homocysteine => L-Cystathionine. L-Serine + L-Homocysteine <=> L-Cystathionine + H2O (R01290, EC 4.2.1.22). Catalysed by cystathionine beta-synthase: MALV_48130.

[Methionine biosynthesis, aspartate => homoserine => methionine (module M00017, partly present)]
1) L-Aspartate => 4-Phospho-L-aspartate. ATP + L-Aspartate <=> ADP + 4-Phospho-L-aspartate (R00480, EC 2.7.2.4). Catalysed by aspartate kinase: ask (MALV_39850).
2) 4-Phospho-L-aspartate => L-Aspartate 4-semialdehyde. L-Aspartate 4-semialdehyde + Orthophosphate + NADP+ <=> 4-Phospho-L-aspartate + NADPH + H+ (R02291, EC 1.2.1.11). Catalysed by aspartate-semialdehyde dehydrogenase: asd (MALV_39860).
3) L-Aspartate 4-semialdehyde <=> L-Homoserine. L-Homoserine + NAD+ <=> L-Aspartate 4-semialdehyde + NADH + H+ (R01773, EC 1.1.1.3). Catalysed by homoserine dehydrogenase: MALV_50910. Alternatively: L-Homoserine + NADP+ <=> L-Aspartate 4-semialdehyde + NADPH + H+ (R01775, EC 1.1.1.3). Catalysed by homoserine dehydrogenase: MALV_50910.
4) L-Homoserine <=> O-Succinyl-L-homoserine. Succinyl-CoA + L-Homoserine <=> CoA + O-Succinyl-L-homoserine (R01777, EC 2.3.1.46). Catalysed by homoserine O-acetyltransferase/O-succinyltransferase: metX (MALV_22370).
5) O-Succinyl-L-homoserine => L-Cystathionine. O-Succinyl-L-homoserine + L-Cysteine <=> L-Cystathionine + Succinate (R03260, EC 2.5.1.48). Catalysed by cystathionine gamma-synthase: MALV_48160.
6) From the product of step 3: L-Homoserine => O-Phospho-L-homoserine. ATP + L-Homoserine <=> ADP + O-Phospho-L-homoserine (R01771, EC 2.7.1.39). Catalysed by homoserine kinase: thrB (MALV_50930).
7) O-Phospho-L-homoserine => L-Cystathionine. Reaction R13363. No gene is listed for this step.
8) L-Cystathionine => L-Homocysteine. Reaction R01286. No gene is listed for this step.
9) L-Homocysteine => L-Methionine. 5-Methyltetrahydrofolate + L-Homocysteine <=> Tetrahydrofolate + L-Methionine (R00946, EC 2.1.1.13). Catalysed by 5-methyltetrahydrofolate--homocysteine methyltransferase: metH (MALV_03670). Alternatively: 5-Methyltetrahydropteroyltri-L-glutamate + L-Homocysteine <=> Tetrahydropteroyltri-L-glutamate + L-Methionine (R04405, EC 2.1.1.14). Catalysed by 5-methyltetrahydropteroyltriglutamate--homocysteine methyltransferase: metE (MALV_54100).

[Further reactions]
* 5'-Methylthioadenosine => S-Methyl-5-thio-D-ribose 1-phosphate. 5'-Methylthioadenosine + Orthophosphate <=> Adenine + S-Methyl-5-thio-D-ribose 1-phosphate (R01402, EC 2.4.2.28). Catalysed by 5'-methylthioadenosine phosphorylase: mtnP (MALV_27050); purine-nucleoside/S-methyl-5'-thioadenosine phosphorylase / adenosine deaminase: MALV_03330.
* L-Cystathionine <=> L-Cysteine. L-Cystathionine + H2O <=> L-Cysteine + Ammonia + 2-Oxobutanoate (R01001, EC 4.4.1.1). Catalysed by cystathionine gamma-lyase: MALV_15620.
* O-Acetyl-L-serine + Hydrogen sulfide => L-Cysteine. O-Acetyl-L-serine + Hydrogen sulfide <=> L-Cysteine + Acetate (R00897, EC 2.5.1.47). Catalysed by cysteine synthase: MALV_40890.
* Methanethiol => L-Methionine. O-Acetyl-L-homoserine + Methanethiol <=> L-Methionine + Acetate (R00651, EC 2.5.1.49). Catalysed by O-acetylhomoserine (thiol)-lyase: MALV_22360.
* L-Homoserine => O-Acetyl-L-homoserine. Acetyl-CoA + L-Homoserine <=> CoA + O-Acetyl-L-homoserine (R01776, EC 2.3.1.31). Catalysed by homoserine O-acetyltransferase/O-succinyltransferase: metX.
* O-Acetyl-L-homoserine => L-Homocysteine. O-Acetyl-L-homoserine + Hydrogen sulfide <=> L-Homocysteine + Acetate (R01287, EC 2.5.1.49). Catalysed by O-acetylhomoserine (thiol)-lyase: MALV_22360.
* O-Acetyl-L-homoserine => L-Homocysteine. O-Acetyl-L-homoserine + Thiosulfate + Thioredoxin + H+ <=> L-Homocysteine + Sulfite + Thioredoxin disulfide + Acetate (R02026). Catalysed by cystathionine gamma-synthase: MALV_48160; O-acetylhomoserine (thiol)-lyase: MALV_22360.
* O-Acetyl-L-homoserine => L-Cystathionine. O-Acetyl-L-homoserine + L-Cysteine <=> L-Cystathionine + Acetate (R03217, EC 2.5.1.48). Catalysed by cystathionine gamma-synthase: MALV_48160.
* O-Succinyl-L-homoserine => 2-Oxobutanoate. O-Succinyl-L-homoserine + H2O <=> 2-Oxobutanoate + Succinate + Ammonia (R00999, EC 2.5.1.48). Catalysed by cystathionine gamma-synthase: MALV_48160.
* 2-Oxobutanoate <=> (S)-2-Aminobutanoate. (S)-2-Aminobutanoate + 2-Oxoglutarate <=> 2-Oxobutanoate + L-Glutamate (R10991, EC 2.6.1.42). Catalysed by branched-chain amino acid aminotransferase: ilvE (MALV_02790).
* (S)-2-Aminobutanoate => gamma-L-Glutamyl-L-2-aminobutyrate. ATP + L-Glutamate + (S)-2-Aminobutanoate <=> ADP + Orthophosphate + gamma-L-Glutamyl-L-2-aminobutyrate (R10993, EC 6.3.2.2). Catalysed by glutamate---cysteine ligase: egtA (MALV_39920).
* O-Succinyl-L-homoserine => L-Homocysteine. O-Succinyl-L-homoserine + Hydrogen sulfide <=> L-Homocysteine + Succinate (R01288, EC 2.5.1.48, 2.5.1.-). Catalysed by cystathionine gamma-synthase: MALV_48160; O-succinylhomoserine sulfhydrylase: metZ (MALV_29860).
* L-Cysteine <=> Pyruvate. L-Cysteine + H2O <=> Hydrogen sulfide + Pyruvate + Ammonia (R00782, EC 4.4.1.1). Catalysed by cystathionine gamma-lyase: MALV_15620.
* Mercaptopyruvate => Pyruvate. Mercaptopyruvate + Thioredoxin <=> Hydrogen sulfide + Pyruvate + Thioredoxin disulfide (R03105, EC 2.8.1.2). Catalysed by thiosulfate/3-mercaptopyruvate sulfurtransferase: MALV_09030, sseA (MALV_19950), MALV_44130.
* L-Cystine => Thiocysteine. L-Cystine + H2O <=> Pyruvate + Ammonia + Thiocysteine (R02408, EC 4.4.1.1). Catalysed by cystathionine gamma-lyase: MALV_15620.
* O-Phospho-L-serine <=> 3-Phosphonooxypyruvate. O-Phospho-L-serine + 2-Oxoglutarate <=> 3-Phosphonooxypyruvate + L-Glutamate (R04173, EC 2.6.1.52). Catalysed by phosphoserine aminotransferase: serC (MALV_44940).
* 3-Phosphonooxypyruvate <=> 3-Phospho-D-glycerate. 3-Phospho-D-glycerate + NAD+ <=> 3-Phosphonooxypyruvate + NADH + H+ (R01513, EC 1.1.1.95). Catalysed by D-3-phosphoglycerate dehydrogenase / 2-oxoglutarate reductase: serA_1 (MALV_15780).
* O-Phospho-L-serine => L-Cysteine. O-Phospho-L-serine + Hydrogen sulfide <=> L-Cysteine + Orthophosphate (R07274, EC 2.5.1.47). Catalysed by cysteine synthase: MALV_40890.
* O-Phospho-L-serine => S-Sulfo-L-cysteine. O-Phospho-L-serine + Thiosulfate <=> S-Sulfo-L-cysteine + Orthophosphate (R12092, EC 2.8.5.1). Catalysed by S-sulfo-L-cysteine synthase (3-phospho-L-serine-dependent): cysK2_1 (MALV_20470), cysK2_2 (MALV_50380).

[Compounds on the reference map, across all species]
S-Adenosyl-L-methionine; S-Adenosyl-L-homocysteine; Pyruvate; L-Alanine; L-Aspartate; Glutathione; Sulfate; L-Serine; L-Methionine; Sulfite; L-Cysteine; 2-Oxobutanoate; L-Homocysteine; 5'-Methylthioadenosine; 3-Phospho-D-glycerate; L-Homoserine; Hydrogen sulfide; Methanethiol; L-Aspartate 4-semialdehyde; L-Cystine; L-Cysteate; 3-Sulfino-L-alanine; D-Cysteine; Mercaptopyruvate; O-Acetyl-L-serine; O-Phospho-L-serine; O-Acetyl-L-homoserine; O-Succinyl-L-homoserine; S-Adenosylmethioninamine; 4-Methylthio-2-oxobutanoic acid; 1-Aminocyclopropane-1-carboxylate; L-Homocystine; Thiocysteine; Dehydroalanine; L-Cystathionine; (S)-2-Aminobutanoate; L-Methionine S-oxide; 4-Phospho-L-aspartate; 5-Methylthio-D-ribose; N-Formylmethionine; 3-Phosphonooxypyruvate; S-Inosyl-L-homocysteine; S-Ribosyl-L-homocysteine; S-Methyl-5-thio-D-ribose 1-phosphate; S-Methyl-5-thio-D-ribulose 1-phosphate; Nicotianamine; Aminoacyl-L-methionine; S-Glutathionyl-L-cysteine; 3-Sulfinylpyruvate; 3-Sulfopyruvate; 3-Mercaptolactate; S-Sulfo-L-cysteine; Ethylene; 3-(Methylthio)propanoate; Sulfur dioxide; 1-Deoxy-D-xylulose 5-phosphate; HSO3-; (S)-3-Sulfolactate; (2R)-3-Sulfolactate; 1,2-Dihydroxy-5-(methylthio)pent-1-en-3-one; 2,3-Diketo-5-methylthiopentyl-1-phosphate; 2-Hydroxy-3-keto-5-methylthiopentenyl-1-phosphate; N-Acyl-L-homoserine lactone; 5'-S-Methyl-5'-thioinosine; gamma-L-Glutamyl-L-2-aminobutyrate; Ophthalmate; S-Methyl-1-thio-D-xylulose 5-phosphate

[Modules complete in this genome]
* Methionine degradation (M00035)
* Cysteine biosynthesis, homocysteine + serine => cysteine (M00338)

[Related pathways]
* Glycolysis / Gluconeogenesis; Alanine, aspartate and glutamate metabolism; Glycine, serine and threonine metabolism; Valine, leucine and isoleucine biosynthesis; Taurine and hypotaurine metabolism; Glutathione metabolism; Pyruvate metabolism; Propanoate metabolism; Pantothenate and CoA biosynthesis; Terpenoid backbone biosynthesis; Sulfur metabolism
